Menaquinone biosynthesis in Pedobacter westerhofensis

Class: Quinol/quinone metabolism. Proteins placed by automatic annotation (unreviewed entries).

Sub-pathway: menaquinol from 1,4-dihydroxy-2-naphthoate
Step 2 of 2: demethylmenaquinone methyltransferase (EC 2.1.1.163). Genes: menG (SAMN06265348_10546, A0A521D9J7)
  a 2-demethylmenaquinol + S-adenosyl-L-methionine = a menaquinol + S-adenosyl-L-homocysteine + H(+) [RHEA:42640]

Not placed at a step:
Member: futalosine hydrolase (EC 3.2.2.26). Genes: mqnB (SAMN06265348_103500, A0A521CDN8)
  futalosine + H2O = dehypoxanthine futalosine + hypoxanthine [RHEA:25904]
Member: aminodeoxyfutalosine synthase (EC 2.5.1.120). Genes: mqnE (SAMN06265348_11210, A0A521FFW4)
  3-[(1-carboxyvinyl)-oxy]benzoate + S-adenosyl-L-methionine + H2O = 6-amino-6-deoxyfutalosine + hydrogencarbonate + L-methionine + H(+) [RHEA:33075]
Member: 5,8-dihydroxy-2-naphthoate synthase (EC 4.1.99.29). Genes: mqnD (SAMN06265348_103501, A0A521CDW1)
  cyclic dehypoxanthinylfutalosinate = 1,4-dihydroxy-6-naphthoate + dihydroxyacetone [RHEA:33087]
Other members. Genes: SAMN06265348_11212 (A0A521FFV3)
